Glycolate biosynthesis in Paraburkholderia acidiphila

Class: Organic acid metabolism. Proteins placed by automatic annotation (unreviewed entries).

Sub-pathway: glycolate from 2-phosphoglycolate
Step 1 of 1: phosphoglycolate phosphatase (EC 3.1.3.18). Genes: FAZ97_12515 (A0A7Z2G5L1)
  2-phosphoglycolate + H2O = glycolate + phosphate [RHEA:14369]
